Organism: Secale cereale
Source: MapMan bin assignment (PLAZA 5.0)

Genes assigned to this bin (2):
- GWHGASIY027656
- GWHGASIY038100

MapMan bin: Cytoskeleton organisation > actin and tubulin folding > CCT chaperonin folding complex > subunit beta (CCT2)
Identifier: 20.3.1.2
Parent bin: Cytoskeleton organisation > actin and tubulin folding > CCT chaperonin folding complex
